Pathway: Mannose type O-glycan biosynthesis - Frigoribacterium sp. NBH87
KEGG pathway frn00515
Organism: Frigoribacterium sp. NBH87 (Prokaryotes > Bacteria > Actinomycetota > Frigoribacterium)
The steps and any description are KEGG's general ones. This genome's genes are matched to them by orthology.
Class: Metabolism > Glycan biosynthesis and metabolism

Biosynthesis of mammalian O-mannosyl glycans is initiated by the transfer of mannose from mannose-P-Dol to serine or threonine residue, followed by extensions with N-acetylglucosamine (GlcNAc) and galactose (Gal) to generate core M1, M2 and M3 glycans. Core M1 and M2 glycans can then be further attached by fucose residues, sialic acid terminals and sulfatded glucuroinc acid terminals. Core M3 glycan is involved in the synthesis of alpha-dystroglycan, a heavily glycosylated protein found in muscle and brain tissues. Core M3 glycan contains a tandem repeat of ribitol 5-phosphate (Rbo5P) and -alpha3-GlcA-beta3-Xyl- repeating structures. Defects of genes encoding core glycans and modified core M3 glycans are associated with various congenital diseases, such as muscular dystrophies caused by reduced O-mannosylation of alpha-dystroglycan in skeletal muscles.

Reactions
Dolichyl phosphate D-mannose + [Protein]-L-serine => (Man)1 (Ser/Thr)1. Dolichyl phosphate D-mannose + [Protein]-L-serine <=> Dolichyl phosphate + G13027 (R07620, EC 2.4.1.109). Catalysed by dolichyl-phosphate-mannose-protein mannosyltransferase: F1C15_05535.
